Dioxin degradation - Alicyclobacillus dauci
KEGG pathway adau00621
Organism: Alicyclobacillus dauci (Prokaryotes > Bacteria > Bacilli > Alicyclobacillus)
Genes are placed on KEGG's reference pathway by orthology. The organism may not use every step.
Class: Metabolism > Xenobiotics biodegradation and metabolism

Dioxins and dioxin-like compounds, including PCDDs, PCDFs and PCBs, are persistent organic pollutants (POPs) that are resistant to environmental degradation. However, POPs can be degraded by certain microorganisms with acquisition of a novel set of enzymes, such as biphenyl degradation by Paraburkholderia xenovorans LB400 involving four novel enzymes encoded in operon-like structures. DDT, another POP, and carbazol are also known to be degraded in similar pathways.

Reactions
  Carbazole => 2'-Aminobiphenyl-2,3-diol. Carbazole + Oxygen + NADH + H+ <=> 2'-Aminobiphenyl-2,3-diol + NAD+ (R05414, EC 1.14.12.22). Catalysed by carbazole 1,9a-dioxygenase ferredoxin component: NZD86_16295.
  Carbazole => 2'-Aminobiphenyl-2,3-diol. Carbazole + NADPH + H+ + Oxygen <=> 2'-Aminobiphenyl-2,3-diol + NADP+ (R09512, EC 1.14.12.22). Catalysed by carbazole 1,9a-dioxygenase ferredoxin component: NZD86_16295.
  2-Hydroxy-2,4-pentadienoate => 4-Hydroxy-2-oxopentanoate. 2-Hydroxy-2,4-pentadienoate + H2O <=> 4-Hydroxy-2-oxopentanoate (R02601, EC 4.2.1.80). Catalysed by 2-keto-4-pentenoate hydratase: NZD86_00695, NZD86_06125.
  4-Hydroxy-2-oxopentanoate => Pyruvate + Acetaldehyde. Acetaldehyde + Pyruvate <=> 4-Hydroxy-2-oxopentanoate (R00750, EC 4.1.3.39). Catalysed by 4-hydroxy-2-oxovalerate/4-hydroxy-2-oxohexanoate aldolase: dmpG (NZD86_00705), dmpG (NZD86_06135).
  Acetaldehyde => Acetyl-CoA. Acetaldehyde + CoA + NAD+ <=> Acetyl-CoA + NADH + H+ (R00228, EC 1.2.1.10). Catalysed by acetaldehyde dehydrogenase: NZD86_00700, NZD86_06130.
  2-Hydroxymuconate <=> gamma-Oxalocrotonate (R03966, EC 5.3.2.6). Catalysed by 4-oxalocrotonate tautomerase: NZD86_00690, NZD86_06145.
  gamma-Oxalocrotonate => 2-Hydroxy-2,4-pentadienoate. gamma-Oxalocrotonate <=> 2-Hydroxy-2,4-pentadienoate + CO2 (R02602, EC 4.1.1.77). Catalysed by 2-oxo-3-hexenedioate decarboxylase: NZD86_00710, NZD86_06140.

Compounds on the reference map, across all species
Pyruvate; Acetyl-CoA; Acetaldehyde; Catechol; Anthranilate; Benzoate; 2-Hydroxy-2,4-pentadienoate; Salicylate; 2-Hydroxy-6-oxo-6-phenylhexa-2,4-dienoate; 4-Chlorobenzoate; 2-Hydroxymuconate; Biphenyl-2,3-diol; 4-Chlorophenylacetate; gamma-Oxalocrotonate; 2,2',3-Trihydroxybiphenyl; 4-Hydroxy-2-oxopentanoate; 1,1-Dichloro-2,2-bis(4-chlorophenyl)ethylene; DDT; 4-Chlorobiphenyl; cis-2,3-Dihydro-2,3-dihydroxy-4'-chlorobiphenyl; 2,3-Dihydroxy-4'-chlorobiphenyl; 2-Hydroxy-6-oxo-6-(4'-chlorophenyl)-hexa-2,4-dienoate; Biphenyl; cis-2,3-Dihydro-2,3-dihydroxybiphenyl; 1,1-Dichloro-2-(dihydroxy-4'-chlorophenyl)-2-(4'-chlorophenyl)ethylene; 6-Oxo-2-hydroxy-7-(4'-chlorophenyl)-3,8,8-trichloroocta-2E,4E,7E-trienoate; 2-(4'-Chlorophenyl)-3,3-dichloropropenoate; 2,3,7,8-Tetrachlorodibenzodioxin; Dibenzofuran; 2-Hydroxy-6-oxo-6-(2-hydroxyphenyl)-hexa-2,4-dienoate; Dibenzo-p-dioxin; 2,2',3-Trihydroxydiphenylether; 2-Hydroxy-6-oxo-6-(2-hydroxyphenoxy)-hexa-2,4-dienoate; Carbazole; 2'-Aminobiphenyl-2,3-diol; 2-Hydroxy-6-oxo-(2'-aminophenyl)-hexa-2,4-dienoate; 3,4,3',4'-Tetrachlorobiphenyl; 2-Hydroxy-3-chloropenta-2,4-dienoate; 3,3',4,4',5-Pentachlorobiphenyl; 1,2,3,7,8-Pentachlorodibenzodioxin; 1,2,3,4,7,8-Hexachlorodibenzodioxin; 1,2,3,6,7,8-Hexachlorodibenzodioxin; 1,2,3,7,8,9-Hexachlorodibenzodioxin; 1,2,3,4,6,7,8-Heptachlorodibenzodioxin; 2,3,7,8-Tetrachlorodibenzofuran; 1,2,3,7,8-Pentachlorodibenzofuran; 2,3,4,7,8-Pentachlorodibenzofuran; 1,2,3,4,7,8-Hexachlorodibenzofuran; 1,2,3,7,8,9-Hexachlorodibenzofuran; 1,2,3,6,7,8-Hexachlorodibenzofuran; 2,3,4,6,7,8-Hexachlorodibenzofuran; 1,2,3,4,6,7,8-Heptachlorodibenzofuran; 1,2,3,4,7,8,9-Heptachlorodibenzofuran; 1,2,3,4,6,7,8,9-Octachlorodibenzofuran; 3,4,4',5-Tetrachlorobiphenyl; 3,4,5,3',4',5'-Hexachlorobiphenyl; 2,3,4,3',4'-Pentachlorobiphenyl; 2,3,4,4',5-Pentachlorobiphenyl; 2,3',4,4',5-Pentachlorobiphenyl; 2,3',4,4',5'-Pentachlorobiphenyl; 2,3,3',4,4',5-Hexachlorobiphenyl; 2,3,3',4,4',5'-Hexachlorobiphenyl; 2,3',4,4',5,5'-Hexachlorobiphenyl; 2,3,3',4,4',5,5'-Heptachlorobiphenyl; 1,2,3,4,6,7,8,9-Octachlorodibenzo-p-dioxin; cis-3-[2,2-Dichloro-1-(4-chlorophenyl)vinyl]-6-chlorocyclohexa-3,5-diene-1,2-diol

Related pathways
  Citrate cycle (TCA cycle); Tyrosine metabolism; Benzoate degradation; Pyruvate metabolism; Aminobenzoate degradation
